Pathway: Biosynthesis of various plant secondary metabolites - Mycolicibacterium grossiae
KEGG pathway mgro00999
Organism: Mycolicibacterium grossiae (Prokaryotes > Bacteria > Actinomycetota > Mycolicibacterium)
Projected from a reference pathway through KEGG orthologs, so not all of it need apply to this organism.
Only part of this genome's gene assignments is listed here.
Class: Metabolism > Biosynthesis of other secondary metabolites

Reactions
- L-Methionine => S-Adenosyl-L-methionine. Orthophosphate + Diphosphate + S-Adenosyl-L-methionine <=> ATP + L-Methionine + H2O (R00177, EC 2.5.1.6). Catalysed by S-adenosylmethionine synthetase: FZ046_18150.
- cis-beta-D-Glucosyl-2-hydroxycinnamate => cis-2-Hydroxycinnamate. cis-beta-D-Glucosyl-2-hydroxycinnamate + H2O <=> cis-2-Hydroxycinnamate + D-Glucose (R04998, EC 3.2.1.21). Catalysed by beta-glucosidase: FZ046_04045.
- 3-Dehydroshikimate => 3,5-Dehydroshikimate. 3-Dehydroshikimate + NADP+ <=> 3,5-Dehydroshikimate + NADPH + H+ (R12885, EC 1.1.1.25). Catalysed by shikimate dehydrogenase: FZ046_00255.
